L-lysine degradation via saccharopine pathway in Tenderia electrophaga (SeqCode)

Class: Amino-acid degradation. Proteins placed by automatic annotation (unreviewed entries).

Sub-pathway: glutaryl-CoA from L-lysine
Step 6 of 6: dihydrolipoyllysine-residue succinyltransferase (EC 2.3.1.61). Genes: Tel_06950 (A0A0S2TCL9)
  N(6)-[(R)-dihydrolipoyl]-L-lysyl-[protein] + succinyl-CoA = N(6)-[(R)-S(8)-succinyldihydrolipoyl]-L-lysyl-[protein] + CoA [RHEA:15213]
